# Glycerolipid metabolism - Aureibacter tunicatorum
KEGG pathway atk00561
Organism: Aureibacter tunicatorum (Prokaryotes > Bacteria > Bacteroidota > Aureibacter)
Genes are placed on KEGG's reference pathway by orthology. The organism may not use every step.
Class: Metabolism > Lipid metabolism

Reactions
- 1-Acyl-sn-glycerol 3-phosphate => Phosphatidate. Phosphatidate + CoA <=> 1-Acyl-sn-glycerol 3-phosphate + Acyl-CoA (R02241, EC 2.3.1.51). Catalysed by 1-acyl-sn-glycerol-3-phosphate acyltransferase: AUTU_25880, plsC (AUTU_32790).
- Glycerol => sn-Glycerol 3-phosphate. ATP + Glycerol <=> ADP + sn-Glycerol 3-phosphate (R00847, EC 2.7.1.30). Catalysed by glycerol kinase: glpK (AUTU_09570).
- 1,2-Diacyl-sn-glycerol => Phosphatidate. ATP + 1,2-Diacyl-sn-glycerol <=> ADP + Phosphatidate (R02240, EC 2.7.1.107). Catalysed by diacylglycerol kinase (ATP): AUTU_18540.
- Glycerone => Glycerone phosphate. Phosphoenolpyruvate + Glycerone <=> Pyruvate + Glycerone phosphate (R01012, EC 2.7.1.121). Catalysed by phosphoenolpyruvate---glycerone phosphotransferase subunit DhaK: AUTU_49100; phosphoenolpyruvate---glycerone phosphotransferase subunit DhaL: AUTU_49090.
- D-Glycerate => 2-Phospho-D-glycerate. D-Glycerate + ATP <=> 2-Phospho-D-glycerate + ADP (R08572, EC 2.7.1.165). Catalysed by glycerate 2-kinase: AUTU_28920.
- Glycerol <=> D-Glyceraldehyde. Glycerol + NADP+ <=> D-Glyceraldehyde + NADPH + H+ (R01041, EC 1.1.1.2). Catalysed by alcohol dehydrogenase (NADP+): AUTU_09400.
